L-cysteine biosynthesis in Nitrobacter vulgaris

Class: Amino-acid biosynthesis. Proteins placed by automatic annotation (unreviewed entries).

Sub-pathway: L-cysteine from L-serine
Step 1 of 2: serine O-acetyltransferase (EC 2.3.1.30). Genes: B2M20_11515 (A0A1V4HXH0)
  L-serine + acetyl-CoA = O-acetyl-L-serine + CoA [RHEA:24560]
Step 2 of 2: cysteine synthase (EC 2.5.1.47). Genes: B2M20_10455 (A0A1V4HYR5)
  O-acetyl-L-serine + hydrogen sulfide = L-cysteine + acetate [RHEA:14829]
